flavin biosynthesis I (bacteria and plants)

Organism: Zea mays CML277
Source: MaizeGDB_E2P2_CML277 E2P2 pathway table (computationally predicted pathway/genome database)

Identifier: RIBOSYN2-PWY
Synonyms: riboflavin, FMN and FAD biosynthesis; vitamin B2 biosynthesis
Pathway class: Flavin Biosynthesis
Evidence in the reference record: experimental

Summary (from the reference record of this pathway):
General background: Riboflavin (vitamin B2) is produced exclusively in microorganisms and plants and has to be taken up by humans through their diet. In addition, a large amount of riboflavin is manufactured biotechnically to satisfy the need for this vitamin in human and animal nutrition and as a food colorant [PMID 16010344]. Riboflavin is the precursor for the flavocoenzymes FMN and FAD which constitute essential cofactors in crucial life processes in all organisms such as electron transport, photosynthesis, fatty acid oxidation and vitamin metabolism [PMID 16183635]. About the pathway: The biosynthesis of riboflavin is fed by two branches and is built from one molecule of GTP and two molecules of ribulose 5-phosphate. The first committed step in the pathway is catalyzed by GTP cyclohydrolase II which is a bifunctional enzyme also expressing 3,4-dihydroxy-2-butanone 4-phosphate synthase activity. Therefore the enzyme catalyzes the first steps in both branches, i.e. the formation of the pyrimidine and of the carbohydrate from GTP and ribulose-5-phosphate, respectively [PMID 7642114] [PMID 10783978]. The deamination of the reaction product 2,5-diamino-6-ribosylamino-4(3H)-pyrimidinone 5'-phosphate to form 5-amino-6-ribosylamino-2,4(1H,3H)-pyrimidinedione 5'-phosphate is carried out by diaminohydroxyphosphoribosylaminopyrimidine deaminase which activity has been demonstrated in Arabidopsis thaliana [PMID 15208317]. The further metabolization to 5-amino-6-ribitylamino-2,4(1H,3H)-pyrimidinedione occurs by the consecutive action of a reductase and a phosphatase which both have not yet been identified in Arabidopsis. The condensation of that pyrimidine derivative with 3,4-dihydroxy-2-butanone-4-phosphate (from the ribulose 5-phosphate branch) to afford 6,7-dimethyl-8-ribityllumazine is carried out by 6,7-dimethyl-8-ribityllumazine (DMRL) synthase [PMID 10419541], an enzyme with a complex structure of 60 identical 16.5-kDa subunits [PMID 10595538]. The following dismutation of 6,7-dimethyl-8-ribityllumazine to form riboflavin is catalyzed by riboflavin synthase. The dismutation side-product 5-amino-6-ribitylamino-2,4(1H,3H)-pyrimidinedione is than recycled and fed back to the riboflavin biosynthetic route [PMID 15927885]. Beyond the scope of riboflavin biosynthesis the formation of the flavocoenzymes FMN and FAD is catalyzed by two phosphotransferases, i.e. riboflavin kinase and FMN adenylyltransferase, respectively. The former enzyme has been identified and characterized in Arabidopsis actually demonstrating the bifunctional nature of the enzyme as riboflavin synthase/FMN hydrolase [PMID 16183635].

Steps:
1. 4 H2O + GTP => 3 H+ + 2 phosphate + 2,5-diamino-6-(5-phospho-D-ribosylamino)pyrimidin-4(3H)-one + formate (EC 3.5.4.25; GTP-CYCLOHYDRO-II-RXN)
   enzyme: GTP cyclohydrolase II, encoded by Zm00024ab034070, Zm00024ab185950, Zm00024ab248670, Zm00024ab359020
2. H+ + H2O + 2,5-diamino-6-(5-phospho-D-ribosylamino)pyrimidin-4(3H)-one => 5-amino-6-(5-phospho-D-ribosylamino)uracil + ammonium (EC 3.5.4.26; RIBOFLAVINSYNDEAM-RXN)
   enzyme: diaminohydroxyphosphoribosylaminopyrimidine deaminase, encoded by Zm00024ab001330, Zm00024ab001340, Zm00024ab246180
3. 5-amino-6-(5-phospho-D-ribosylamino)uracil + NADPH + H+ => 5-amino-6-(5-phospho-D-ribitylamino)uracil + NADP+ (EC 1.1.1.193; RIBOFLAVINSYNREDUC-RXN)
   enzyme: 5-amino-6-(5-phosphoribosylamino)uracil reductase, encoded by Zm00024ab245280
4. 5-amino-6-(5-phospho-D-ribitylamino)uracil + H2O => 5-amino-6-(D-ribitylamino)uracil + phosphate (EC 3.1.3.104; RIBOPHOSPHAT-RXN)
   enzyme: 5-amino-6-(5-phospho-D-ribitylamino)uracil phosphatase, encoded by Zm00024ab097690, Zm00024ab287240, Zm00024ab424050, Zm00024ab439740
5. D-ribulose 5-phosphate => H+ + formate + 1-deoxy-L-glycero-tetrulose 4-phosphate (EC 4.1.99.12; DIOHBUTANONEPSYN-RXN)
   enzyme: 3,4-dihydroxy-2-butanone-4-phosphate synthase, encoded by Zm00024ab185950, Zm00024ab248670
6. 5-amino-6-(D-ribitylamino)uracil + 1-deoxy-L-glycero-tetrulose 4-phosphate => H+ + 6,7-dimethyl-8-(1-D-ribityl)lumazine + phosphate + 2 H2O (EC 2.5.1.78; LUMAZINESYN-RXN)
   enzyme: 6,7-dimethyl-8-ribityllumazine synthase, encoded by Zm00024ab069260, Zm00024ab442910
   follows step 4
7. H+ + 2 6,7-dimethyl-8-(1-D-ribityl)lumazine => 5-amino-6-(D-ribitylamino)uracil + riboflavin (EC 2.5.1.9; RIBOFLAVIN-SYN-RXN)
   enzyme: riboflavin synthase, encoded by Zm00024ab419500, Zm00024ab419720
8. ATP + riboflavin => FMN + ADP + H+ (EC 2.7.1.26; RIBOFLAVINKIN-RXN)
   enzyme: riboflavin kinase, encoded by Zm00024ab283230, Zm00024ab378690
9. FMN + ATP + H+ <=> FAD + diphosphate (EC 2.7.7.2; FADSYN-RXN)
   enzyme: FAD synthase, encoded by Zm00024ab061940, Zm00024ab129920, Zm00024ab130580, Zm00024ab340480

Genes (22): Zm00024ab034070, Zm00024ab185950, Zm00024ab248670, Zm00024ab359020, Zm00024ab001330, Zm00024ab001340, Zm00024ab246180, Zm00024ab245280, Zm00024ab097690, Zm00024ab287240, Zm00024ab424050, Zm00024ab439740, Zm00024ab069260, Zm00024ab442910, Zm00024ab419500, Zm00024ab419720, Zm00024ab283230, Zm00024ab378690, Zm00024ab061940, Zm00024ab129920, Zm00024ab130580, Zm00024ab340480
